# Thiamine metabolism - Mycolicibacterium duvalii
KEGG pathway mdu00730
Organism: Mycolicibacterium duvalii (Prokaryotes > Bacteria > Actinomycetota > Mycolicibacterium)
Derived from the reference map by orthology, which does not show that the pathway is active here.
Only part of this genome's gene assignments is listed here.
Class: Metabolism > Metabolism of cofactors and vitamins

[Thiamine biosynthesis, prokaryotes, AIR (+ DXP/glycine) => TMP/TPP (module M00895, partly present)]
Step 1: Sulfur-carrier protein => Adenylyl-[sulfur-carrier protein]. Reaction R07459.
Step 2: Adenylyl-[sulfur-carrier protein] => Thiocarboxy-[sulfur-carrier protein]. Reaction R07461.
Step 3: New starting compound: Glycine => Iminoglycine. Glycine + Oxygen <=> Iminoglycine + Hydrogen peroxide (R07463, EC 1.4.3.19). Catalysed by glycine oxidase: thiO (MDUV_38470).
Step 4: 1-Deoxy-D-xylulose 5-phosphate + Iminoglycine + Thiocarboxy-[sulfur-carrier protein] => 2-[(2R,5Z)-2-Carboxy-4-methylthiazol-5(2H)-ylidene]ethyl phosphate. 1-Deoxy-D-xylulose 5-phosphate + Iminoglycine + Thiocarboxy-[sulfur-carrier protein] <=> 2-[(2R,5Z)-2-Carboxy-4-methylthiazol-5(2H)-ylidene]ethyl phosphate + Sulfur-carrier protein + 2 H2O (R10247, EC 2.8.1.10). Catalysed by thiazole synthase: thiG (MDUV_38450).
Step 5: 2-[(2R,5Z)-2-Carboxy-4-methylthiazol-5(2H)-ylidene]ethyl phosphate => 2-(2-Carboxy-4-methylthiazol-5-yl)ethyl phosphate. Reaction R09977.
Step 6: New starting compound: Aminoimidazole ribotide => 4-Amino-2-methyl-5-(phosphooxymethyl)pyrimidine. Aminoimidazole ribotide + S-Adenosyl-L-methionine <=> 4-Amino-2-methyl-5-(phosphooxymethyl)pyrimidine + 5'-Deoxyadenosine + L-Methionine + Formate + CO (R03472, EC 4.1.99.17). Catalysed by phosphomethylpyrimidine synthase: thiC (MDUV_38320).
Step 7: 4-Amino-2-methyl-5-(phosphooxymethyl)pyrimidine => 4-Amino-5-hydroxymethyl-2-methylpyrimidine diphosphate. ATP + 4-Amino-2-methyl-5-(phosphooxymethyl)pyrimidine <=> ADP + 4-Amino-5-hydroxymethyl-2-methylpyrimidine diphosphate (R04509, EC 2.7.4.7). Catalysed by hydroxymethylpyrimidine/phosphomethylpyrimidine kinase: thiD (MDUV_38330).
Step 8: 4-Amino-5-hydroxymethyl-2-methylpyrimidine diphosphate + 2-(2-Carboxy-4-methylthiazol-5-yl)ethyl phosphate => Thiamin monophosphate. 4-Amino-5-hydroxymethyl-2-methylpyrimidine diphosphate + 2-(2-Carboxy-4-methylthiazol-5-yl)ethyl phosphate <=> Thiamin monophosphate + Diphosphate + CO2 (R10712, EC 2.5.1.3). Catalysed by thiamine-phosphate pyrophosphorylase: thiE (MDUV_38480).
Step 9: Thiamin monophosphate => Thiamin diphosphate. ATP + Thiamin monophosphate <=> ADP + Thiamin diphosphate (R00617, EC 2.7.4.16). Catalysed by thiamine-monophosphate kinase: thiL (MDUV_23770).

[Thiamine salvage pathway, HMP/HET => TMP (module M00899, partly present)]
Step 1: 5-(2-Hydroxyethyl)-4-methylthiazole => 4-Methyl-5-(2-phosphooxyethyl)thiazole. Reaction R04448.
Step 2: New starting compound: 4-Amino-5-hydroxymethyl-2-methylpyrimidine => 4-Amino-2-methyl-5-(phosphooxymethyl)pyrimidine. ATP + 4-Amino-5-hydroxymethyl-2-methylpyrimidine <=> ADP + 4-Amino-2-methyl-5-(phosphooxymethyl)pyrimidine (R03471, EC 2.7.1.49). Catalysed by hydroxymethylpyrimidine/phosphomethylpyrimidine kinase: thiD.
Step 3: 4-Amino-2-methyl-5-(phosphooxymethyl)pyrimidine => 4-Amino-5-hydroxymethyl-2-methylpyrimidine diphosphate. Reaction R04509 (thiD), as in step 7 of module M00895.
Step 4: 4-Amino-5-hydroxymethyl-2-methylpyrimidine diphosphate + 4-Methyl-5-(2-phosphooxyethyl)thiazole => Thiamin monophosphate. 4-Amino-5-hydroxymethyl-2-methylpyrimidine diphosphate + 4-Methyl-5-(2-phosphooxyethyl)thiazole <=> Diphosphate + Thiamin monophosphate (R03223, EC 2.5.1.3). Catalysed by thiamine-phosphate pyrophosphorylase: thiE.

[Further reactions]
  Thiamin monophosphate => Thiamine. Thiamin monophosphate + H2O <=> Thiamine + Orthophosphate (R02135, EC 3.1.3.100). Catalysed by ribosome biogenesis GTPase / thiamine phosphate phosphatase: MDUV_27690.
  Thiamin diphosphate => Thiamin monophosphate. Thiamin diphosphate + H2O <=> Thiamin monophosphate + Orthophosphate (R00615, EC 3.6.1.-). Catalysed by ribosome biogenesis GTPase / thiamine phosphate phosphatase: MDUV_27690.
  Thiamin diphosphate => Thiamin triphosphate. Thiamin diphosphate + ADP <=> Thiamin triphosphate + AMP (R11319, EC 2.7.4.3). Catalysed by adenylate kinase: adk (MDUV_33810).
  Thiamine => 4-Amino-5-hydroxymethyl-2-methylpyrimidine + 5-(2-Hydroxyethyl)-4-methylthiazole. Thiamine + H2O <=> 4-Amino-5-hydroxymethyl-2-methylpyrimidine + 5-(2-Hydroxyethyl)-4-methylthiazole + H+ (R02133, EC 3.5.99.2). Catalysed by thiaminase (transcriptional activator TenA): MDUV_11820.
  4-Amino-5-aminomethyl-2-methylpyrimidine => 4-Amino-5-hydroxymethyl-2-methylpyrimidine. 4-Amino-5-aminomethyl-2-methylpyrimidine + H2O <=> 4-Amino-5-hydroxymethyl-2-methylpyrimidine + Ammonia (R09993, EC 3.5.99.2). Catalysed by thiaminase (transcriptional activator TenA): MDUV_11820.
  D-Glyceraldehyde 3-phosphate + Pyruvate => 1-Deoxy-D-xylulose 5-phosphate. Pyruvate + D-Glyceraldehyde 3-phosphate <=> 1-Deoxy-D-xylulose 5-phosphate + CO2 (R05636, EC 2.2.1.7). Catalysed by 1-deoxy-D-xylulose-5-phosphate synthase: dxs (MDUV_20940).
